D-gluconate degradation in Loxia leucoptera

Class: Carbohydrate acid metabolism. Proteins placed by automatic annotation (unreviewed entries).

Member: gluconokinase (EC 2.7.1.12). Genes: Idnk (LOXLEU_R06041, A0A7K9GZI8)
  D-gluconate + ATP = 6-phospho-D-gluconate + ADP + H(+) [RHEA:19433]
